A KEGG organism pathway
Organism: Algoriphagus sp. NBT04N3 (Prokaryotes > Bacteria > Bacteroidota > Algoriphagus)
Derived from the reference map by orthology, which does not show that the pathway is active here.

## Reaction sequence 1
1) Starch => D-Glucose 1-phosphate. Starch + Orthophosphate <=> Amylose + D-Glucose 1-phosphate (R02111, EC 2.4.1.1). Catalysed by glycogen phosphorylase: glgP (GYM62_19120).
2) D-Glucose 1-phosphate <=> D-Glucose 6-phosphate (R08639, EC 5.4.2.2). Catalysed by phosphoglucomutase: GYM62_06280.

## Further reactions
* ADP-glucose => Amylose. ADP-glucose + Amylose <=> ADP + Amylose (R02421, EC 2.4.1.21). Catalysed by starch synthase: GYM62_18140.
* Amylose <=> Starch (R02110, EC 2.4.1.18). Catalysed by 1,4-alpha-glucan branching enzyme: GYM62_04500.
* D-Glucose 1-phosphate => CDP-glucose. CTP + D-Glucose 1-phosphate <=> Diphosphate + CDP-glucose (R00956, EC 2.7.7.33). Catalysed by glucose-1-phosphate cytidylyltransferase: rfbF (GYM62_09325).
* D-Glucose => D-Glucose 6-phosphate. ATP + D-Glucose <=> ADP + D-Glucose 6-phosphate (R00299, EC 2.7.1.2). Catalysed by glucokinase: GYM62_01375, GYM62_06095.
* D-Glucose 6-phosphate <=> D-Fructose 6-phosphate (R00771, EC 5.3.1.9). Catalysed by glucose-6-phosphate isomerase: pgi (GYM62_12800).
* UDP-glucose + D-Glucose 6-phosphate => alpha,alpha'-Trehalose 6-phosphate. UDP-glucose + alpha-D-Glucose 6-phosphate <=> UDP + alpha,alpha'-Trehalose 6-phosphate (R02737, EC 2.4.1.15). Catalysed by trehalose 6-phosphate synthase/phosphatase: GYM62_19605.
* alpha,alpha'-Trehalose 6-phosphate => alpha,alpha-Trehalose. alpha,alpha'-Trehalose 6-phosphate + H2O <=> alpha,alpha-Trehalose + Orthophosphate (R02778, EC 3.1.3.12). Catalysed by trehalose 6-phosphate synthase/phosphatase: GYM62_19605.
* Cellobiose => D-Glucose. Cellobiose + H2O <=> 2 D-Glucose (R00306, EC 3.2.1.21). Catalysed by beta-glucosidase: bglX (GYM62_11305).
* Cellulose => Cellodextrin. Cellulose + H2O <=> Cellulose + Cellodextrin (R11307, EC 3.2.1.4). Catalysed by endoglucanase: GYM62_00615.
* Cellodextrin => Cellobiose + D-Glucose. Cellodextrin + (n-2) H2O <=> (n-2) D-Glucose + Cellobiose (R02887, EC 3.2.1.21). Catalysed by beta-glucosidase: bglX.
* Cellodextrin <=> Cellobiose (R11308, EC 3.2.1.4). Catalysed by endoglucanase: GYM62_00615.
* Starch => D-Glucose. Starch + H2O <=> D-Glucose + Starch (R01790, EC 3.2.1.3). Catalysed by glucan 1,4-alpha-glucosidase: GYM62_12150.
* Starch <=> Dextrin + Maltose (R02112, EC 3.2.1.1). Catalysed by alpha-amylase: GYM62_09425; alpha-amylase: GYM62_20555.
* Maltose => D-Glucose. Maltose + H2O <=> 2 D-Glucose (R00028, EC 3.2.1.20). Catalysed by alpha-glucosidase: GYM62_09460.
* Dextrin => D-Glucose. Dextrin + H2O <=> D-Glucose + Dextrin (R01791, EC 3.2.1.3). Catalysed by glucan 1,4-alpha-glucosidase: GYM62_12150.
* Maltodextrin => Maltose. Maltodextrin + H2O <=> Maltose (R11262, EC 3.2.1.1). Catalysed by alpha-amylase: GYM62_09425; alpha-amylase: GYM62_20555.
* Sucrose => D-Glucose + D-Fructose. Sucrose + H2O <=> D-Fructose + D-Glucose (R00801, EC 3.2.1.20). Catalysed by alpha-glucosidase: GYM62_09460.
* D-Fructose => D-Fructose 6-phosphate. ATP + D-Fructose <=> ADP + D-Fructose 6-phosphate (R00760, EC 2.7.1.4). Catalysed by fructokinase: GYM62_07930.
* Sucrose => D-Fructose + Amylose. Sucrose + Amylose <=> D-Fructose + Amylose (R01823, EC 2.4.1.4). Catalysed by amylosucrase: GYM62_04665.
* beta-D-Glucoside => D-Glucose. beta-D-Glucoside + H2O <=> D-Glucose + ROH (R03527, EC 3.2.1.21). Catalysed by beta-glucosidase: bglX.

The pathway described above: Starch and sucrose metabolism - Algoriphagus sp. NBT04N3
KEGG pathway algo00500
Class: Metabolism > Carbohydrate metabolism
